# Chromatin organisation > post-translational histone modification > histone lysine methylation > JmjC group histone demethylase activities > histone demethylase (PKDM12)

Organism: Magnolia biondii
Source: MapMan bin assignment (PLAZA 5.0)

Genes assigned to this bin (2):
- MBI01_g05106_MAGBIO
- MBI01_g41296_MAGBIO

Identifier: 12.3.3.8.8
Parent bin: Chromatin organisation > post-translational histone modification > histone lysine methylation > JmjC group histone demethylase activities
